UDP-β-L-rhamnose biosynthesis

Organism: Panicum virgatum
Source: SwitchgrassCyc enzyme list, placed on PMN pathways by enzyme name (computationally predicted pathway/genome database)

Identifier: PWY-3261
Synonyms: UDP-L-rhamnose biosynthesis
Pathway class: UDP-sugar Biosynthesis
Part of: UDP-sugars interconversion
Evidence in the reference record: computational

Summary (from the reference record of this pathway):
General Information: L-Rhamnose is a component of the plant cell wall pectic polysaccharides rhamnogalacturonan I and rhamnogalacturonan II and is also present in diverse secondary metabolites incliding anthocyanins, flavonoids and triterpenoids. Rhamnosyl transferases have been shown to utilize UDP-β-L-rhamnose as the donor substrate [PMID 1939145, 15020741], although in mung bean (Vigna radiata), both dTDP-β-L-Rhamnose and UDP-β-L-rhamnose were reported to act as sugar donors for the rhamnosylation of flavonoids [PMID 13864832]. In general UDP-D-glucose is used in plants rather than dTDP-D-glucose as a precursor in the de novo synthesis of L-rhamnose. Pathway Characteristics: Although the biosynthesis of UDP-L-rhamnose from UDP-D-glucose in Arabidopsis is thought to occur in one step through trifunctional enzymes (see reaction UDP-α-D-glucose + NADPH + H+ = UDP-L-rhamnose + NADP+ + H2O) [PMID 11554483], a second route has been postulated which presumes two enzymatic steps: first the conversion of UDP-D-glucose into UDP-4-keto-6-deoxy-L-mannose via an unidentified UDP-D-glucose-4,6-dehydratase followed by a final conversion to UDP-L-rhamnose via NRS/ER, an enzyme which has been shown to be able to catalyse in vitro the conversion of UDP-4-keto-6-deoxy-L-mannose into UDP-L-rhamnose [PMID 15020741]. To date RHM1 (a paralog of MUM4 which has been postulated to have the trifunctional activity mention hereabove) has been shown to possess a dehydratase domain that can catalyze the conversion of UDP-D-glucose into the reaction intermediate UDP-4-dehydro-6-deoxy-D-glucose; the enzyme could not however be fully expressed in E. coli [PMID 16766693].

Steps:
1. UDP-α-D-glucose => H2O + UDP-4-dehydro-6-deoxy-α-D-glucose (EC 4.2.1.76; UDP-GLUCOSE-46-DEHYDRATASE-RXN)
   enzyme: UDP-glucose 4,6-dehydratase, encoded by Pavir.1NG125900, Pavir.3NG216100, Pavir.9KG487700, Pavir.3NG050700, Pavir.3KG076308, Pavir.1KG184300, Pavir.9NG696000
2. UDP-4-dehydro-6-deoxy-α-D-glucose <=> UDP-4-dehydro-β-L-rhamnose (EC 5.1.3; RXN-18332)
   enzyme: UDP-4-dehydro-6-deoxy-alpha-D-glucose 3,5-epimerase, encoded by Pavir.1NG125900, Pavir.1NG421900, Pavir.3NG216100, Pavir.9KG487700, Pavir.3NG050700, Pavir.3KG076308, Pavir.1KG184300, Pavir.1KG447500, Pavir.9NG696000
3. UDP-4-dehydro-β-L-rhamnose + NADPH + H+ => UDP-β-L-rhamnose + NADP+ (EC 1.1.1; RXN-10740)
   enzyme: UDP-4-keto-rhamnose-4-keto-reductase, encoded by Pavir.1NG125900, Pavir.1NG421900, Pavir.3NG216100, Pavir.9KG487700, Pavir.3NG050700, Pavir.3KG076308, Pavir.1KG184300, Pavir.1KG447500, Pavir.9NG696000

Genes (9): Pavir.1NG125900, Pavir.3NG216100, Pavir.9KG487700, Pavir.3NG050700, Pavir.3KG076308, Pavir.1KG184300, Pavir.9NG696000, Pavir.1NG421900, Pavir.1KG447500
